Organism: Oryza sativa ssp. indica
Source: MapMan bin assignment (PLAZA 5.0)

Genes assigned to this bin (2):
- OsR498G0202805400.01
- OsR498G0305546700.01

MapMan bin: RNA processing > pre-mRNA splicing > U1/U2/U4/U5-associated Sm accessory ribonucleoprotein complex > component Sm-D3
Identifier: 16.2.2.4
Parent bin: RNA processing > pre-mRNA splicing > U1/U2/U4/U5-associated Sm accessory ribonucleoprotein complex
